Glyoxylate cycle in Amycolatopsis methanolica 239

Class: Carbohydrate metabolism. Proteins placed by automatic annotation (unreviewed entries).

Sub-pathway: (S)-malate from isocitrate
Step 2 of 2: malate synthase (EC 2.3.3.9). Genes: aceB (AMETH_1591, A0A076MLM2), aceB (AMETH_1448, A0A076MRS9)
  glyoxylate + acetyl-CoA + H2O = (S)-malate + CoA + H(+) [RHEA:18181]
